Lipid IV(A) biosynthesis in Alkalimonas amylolytica

Class: Glycolipid biosynthesis. Proteins placed by automatic annotation (unreviewed entries).

Sub-pathway: lipid IV(A) from (3R)-3-hydroxytetradecanoyl-[acyl-carrier-protein] and UDP-N-acetyl-alpha-D-glucosamine
Step 1 of 6: acyl-[acyl-carrier-protein]--UDP-N-acetylglucosamine O-acyltransferase (EC 2.3.1.129). Genes: lpxA (SAMN04488051_10992, A0A1H4F977)
  a (3R)-hydroxyacyl-[ACP] + UDP-N-acetyl-alpha-D-glucosamine = a UDP-3-O-[(3R)-3-hydroxyacyl]-N-acetyl-alpha-D-glucosamine + holo-[ACP] [RHEA:67812]
Step 2 of 6: UDP-3-O-acyl-N-acetylglucosamine deacetylase (EC 3.5.1.108). Genes: lpxC (SAMN04488051_106256, A0A1H4E758)
  a UDP-3-O-[(3R)-3-hydroxyacyl]-N-acetyl-alpha-D-glucosamine + H2O = a UDP-3-O-[(3R)-3-hydroxyacyl]-alpha-D-glucosamine + acetate [RHEA:67816]
Step 4 of 6: UDP-2,3-diacylglucosamine diphosphatase (EC 3.6.1.54). Genes: lpxH (SAMN04488051_10935, A0A1H4F7N7)
  UDP-2-N,3-O-bis[(3R)-3-hydroxytetradecanoyl]-alpha-D-glucosamine + H2O = 2-N,3-O-bis[(3R)-3-hydroxytetradecanoyl]-alpha-D-glucosaminyl 1-phosphate + UMP + 2 H(+) [RHEA:25213]
Step 6 of 6: tetraacyldisaccharide 4'-kinase (EC 2.7.1.130). Genes: lpxK (SAMN04488051_102399, A0A1H3ZY16)
  a lipid A disaccharide + ATP = a lipid IVA + ADP + H(+) [RHEA:67840]
